MapMan bin: RNA biosynthesis > transcriptional regulation > transcription factor (ULT)
Species: Spirodela polyrhiza
Database: MapMan bin assignment (PLAZA 5.0)
Identifier: 15.5.42
Parent bin: RNA biosynthesis > transcriptional regulation

Genes assigned to this bin (2):
- Spipo0G0062600
- Spipo7G0001100
